L-serine biosynthesis in Salinispira pacifica

Class: Amino-acid biosynthesis. Proteins placed by automatic annotation (unreviewed entries).

Sub-pathway: L-serine from 3-phospho-D-glycerate
Step 1 of 3: phosphoglycerate dehydrogenase (EC 1.1.1.95); 2-oxoglutarate reductase (EC 1.1.1.399). Genes: L21SP2_0129 (V5WCQ2), L21SP2_2462 (V5WJK1)
  (2R)-3-phosphoglycerate + NAD(+) = 3-phosphooxypyruvate + NADH + H(+) [RHEA:12641]
  (R)-2-hydroxyglutarate + NAD(+) = 2-oxoglutarate + NADH + H(+) [RHEA:49612]
Step 2 of 3: phosphoserine transaminase (EC 2.6.1.52). Genes: serC (L21SP2_0228, V5WDI1)
  O-phospho-L-serine + 2-oxoglutarate = 3-phosphooxypyruvate + L-glutamate [RHEA:14329]
  4-(phosphooxy)-L-threonine + 2-oxoglutarate = (R)-3-hydroxy-2-oxo-4-phosphooxybutanoate + L-glutamate [RHEA:16573]
